A KEGG organism pathway
Organism: Rhodoluna sp. KAS3 (Prokaryotes > Bacteria > Actinomycetota > Rhodoluna)
The steps and any description are KEGG's general ones. This genome's genes are matched to them by orthology.
Only part of this genome's gene assignments is listed here.

[Interactions and regulation (reference wiring, genes placed by orthology)]
- RKAS3_09230 [fruK] is linked to beta-D-Fructose 1,6-bisphosphate (relation type not given).

[Genes]
- RKAS3_09230: 1-phosphofructokinase [K00882; EC 2.7.1.56]

The pathway described above: Phosphotransferase system (PTS) - Rhodoluna sp. KAS3
KEGG pathway rhok02060
Class: Environmental Information Processing > Membrane transport
